Pathway: Thiamine metabolism - Escherichia coli BL21(DE3)
KEGG pathway ebe00730
Organism: Escherichia coli BL21(DE3) (Prokaryotes > Bacteria > Enterobacteria > Escherichia)
Derived from the reference map by orthology, which does not show that the pathway is active here.
Class: Metabolism > Metabolism of cofactors and vitamins

## Thiamine biosynthesis, prokaryotes, AIR (+ DXP/tyrosine) => TMP/TPP (module M00127, complete in this genome)
(1) Sulfur-carrier protein => Adenylyl-[sulfur-carrier protein]. Sulfur-carrier protein + ATP <=> Adenylyl-[sulfur-carrier protein] + Diphosphate (R07459, EC 2.7.7.73). Catalysed by sulfur carrier protein ThiS adenylyltransferase: thiF (B21_03822).
(2) Adenylyl-[sulfur-carrier protein] => Thiocarboxy-[sulfur-carrier protein]. [Enzyme]-S-sulfanylcysteine + Adenylyl-[sulfur-carrier protein] + Reduced acceptor <=> AMP + Thiocarboxy-[sulfur-carrier protein] + [Enzyme]-cysteine + Acceptor (R07461, EC 2.8.1.4). Catalysed by tRNA uracil 4-sulfurtransferase: thiI (B21_00375).
(3) New starting compound: L-Tyrosine => Iminoglycine. L-Tyrosine + S-Adenosyl-L-methionine + Reduced acceptor <=> Iminoglycine + 4-Cresol + 5'-Deoxyadenosine + L-Methionine + Acceptor (R10246, EC 4.1.99.19). Catalysed by 2-iminoacetate synthase: thiH (B21_03819).
(4) 1-Deoxy-D-xylulose 5-phosphate + Iminoglycine + Thiocarboxy-[sulfur-carrier protein] => 2-[(2R,5Z)-2-Carboxy-4-methylthiazol-5(2H)-ylidene]ethyl phosphate. 1-Deoxy-D-xylulose 5-phosphate + Iminoglycine + Thiocarboxy-[sulfur-carrier protein] <=> 2-[(2R,5Z)-2-Carboxy-4-methylthiazol-5(2H)-ylidene]ethyl phosphate + Sulfur-carrier protein + 2 H2O (R10247, EC 2.8.1.10). Catalysed by thiazole synthase: thiG (B21_03820).
(5) 2-[(2R,5Z)-2-Carboxy-4-methylthiazol-5(2H)-ylidene]ethyl phosphate => 2-(2-Carboxy-4-methylthiazol-5-yl)ethyl phosphate. Reaction R09977. No gene is listed for this step.
(6) New starting compound: Aminoimidazole ribotide => 4-Amino-2-methyl-5-(phosphooxymethyl)pyrimidine. Aminoimidazole ribotide + S-Adenosyl-L-methionine <=> 4-Amino-2-methyl-5-(phosphooxymethyl)pyrimidine + 5'-Deoxyadenosine + L-Methionine + Formate + CO (R03472, EC 4.1.99.17). Catalysed by phosphomethylpyrimidine synthase: thiC (B21_03824).
(7) 4-Amino-2-methyl-5-(phosphooxymethyl)pyrimidine => 4-Amino-5-hydroxymethyl-2-methylpyrimidine diphosphate. ATP + 4-Amino-2-methyl-5-(phosphooxymethyl)pyrimidine <=> ADP + 4-Amino-5-hydroxymethyl-2-methylpyrimidine diphosphate (R04509, EC 2.7.4.7). Catalysed by hydroxymethylpyrimidine/phosphomethylpyrimidine kinase: thiD (B21_01995).
(8) 4-Amino-5-hydroxymethyl-2-methylpyrimidine diphosphate + 2-(2-Carboxy-4-methylthiazol-5-yl)ethyl phosphate => Thiamin monophosphate. 4-Amino-5-hydroxymethyl-2-methylpyrimidine diphosphate + 2-(2-Carboxy-4-methylthiazol-5-yl)ethyl phosphate <=> Thiamin monophosphate + Diphosphate + CO2 (R10712, EC 2.5.1.3). Catalysed by thiamine-phosphate pyrophosphorylase: thiE (B21_03823).
(9) Thiamin monophosphate => Thiamin diphosphate. ATP + Thiamin monophosphate <=> ADP + Thiamin diphosphate (R00617, EC 2.7.4.16). Catalysed by thiamine-monophosphate kinase: thiL (B21_00369).

## Thiamine salvage pathway, HMP/HET => TMP (module M00899, complete in this genome)
(1) 5-(2-Hydroxyethyl)-4-methylthiazole => 4-Methyl-5-(2-phosphooxyethyl)thiazole. ATP + 5-(2-Hydroxyethyl)-4-methylthiazole <=> ADP + 4-Methyl-5-(2-phosphooxyethyl)thiazole (R04448, EC 2.7.1.50). Catalysed by hydroxyethylthiazole kinase: thiM (B21_01996).
(2) New starting compound: 4-Amino-5-hydroxymethyl-2-methylpyrimidine => 4-Amino-2-methyl-5-(phosphooxymethyl)pyrimidine. ATP + 4-Amino-5-hydroxymethyl-2-methylpyrimidine <=> ADP + 4-Amino-2-methyl-5-(phosphooxymethyl)pyrimidine (R03471, EC 2.7.1.49). Catalysed by hydroxymethylpyrimidine/phosphomethylpyrimidine kinase: thiD.
(3) 4-Amino-2-methyl-5-(phosphooxymethyl)pyrimidine => 4-Amino-5-hydroxymethyl-2-methylpyrimidine diphosphate. Reaction R04509 (thiD), as in step 7 of module M00127.
(4) 4-Amino-5-hydroxymethyl-2-methylpyrimidine diphosphate + 4-Methyl-5-(2-phosphooxyethyl)thiazole => Thiamin monophosphate. 4-Amino-5-hydroxymethyl-2-methylpyrimidine diphosphate + 4-Methyl-5-(2-phosphooxyethyl)thiazole <=> Diphosphate + Thiamin monophosphate (R03223, EC 2.5.1.3). Catalysed by thiamine-phosphate pyrophosphorylase: thiE.

## Further reactions
Thiamin monophosphate => Thiamine. Thiamin monophosphate + H2O <=> Thiamine + Orthophosphate (R02135, EC 3.1.3.1, 3.1.3.100). Catalysed by alkaline phosphatase: phoA (B21_00334); ribosome biogenesis GTPase / thiamine phosphate phosphatase: rsgA (B21_03993).
Thiamin diphosphate => Thiamin monophosphate. Thiamin diphosphate + H2O <=> Thiamin monophosphate + Orthophosphate (R00615, EC 3.6.1.-). Catalysed by ribosome biogenesis GTPase / thiamine phosphate phosphatase: rsgA.
Thiamin diphosphate => Thiamin triphosphate. Thiamin diphosphate + ADP <=> Thiamin triphosphate + AMP (R11319, EC 2.7.4.3). Catalysed by adenylate kinase: adk (B21_00430).
Thiamine => Thiamin monophosphate. ATP + Thiamine <=> ADP + Thiamin monophosphate (R02134, EC 2.7.1.89). Catalysed by thiamine kinase: thiK (B21_01110).
D-Glyceraldehyde 3-phosphate + Pyruvate => 1-Deoxy-D-xylulose 5-phosphate. Pyruvate + D-Glyceraldehyde 3-phosphate <=> 1-Deoxy-D-xylulose 5-phosphate + CO2 (R05636, EC 2.2.1.7). Catalysed by 1-deoxy-D-xylulose-5-phosphate synthase: dxs (B21_00372).
[Enzyme]-cysteine + L-Cysteine => [Enzyme]-S-sulfanylcysteine. [Enzyme]-cysteine + L-Cysteine <=> [Enzyme]-S-sulfanylcysteine + L-Alanine (R07460, EC 2.8.1.7). Catalysed by cysteine desulfurase: iscS (B21_02386).

## Compounds on the reference map, across all species
NAD+; Pyridoxal phosphate; Pyruvate; Glycine; Thiamin diphosphate; L-Tyrosine; L-Cysteine; D-Glyceraldehyde 3-phosphate; Thiamine; Thiamin monophosphate; 4-Amino-5-hydroxymethyl-2-methylpyrimidine; Thiamine acetic acid; Thiamin triphosphate; Aminoimidazole ribotide; 5-(2-Hydroxyethyl)-4-methylthiazole; 4-Methyl-5-(2-phosphooxyethyl)thiazole; 4-Amino-2-methyl-5-(phosphooxymethyl)pyrimidine; 4-Amino-5-hydroxymethyl-2-methylpyrimidine diphosphate; Thiamine aldehyde; 1-Deoxy-D-xylulose 5-phosphate; Iminoglycine; Sulfur-carrier protein; [Enzyme]-cysteine; [Enzyme]-S-sulfanylcysteine; Adenylyl-[sulfur-carrier protein]; Thiocarboxy-[sulfur-carrier protein]; N-Formyl-4-amino-5-aminomethyl-2-methylpyrimidine; 2-[(2R,5Z)-2-Carboxy-4-methylthiazol-5(2H)-ylidene]ethyl phosphate; 2-(2-Carboxy-4-methylthiazol-5-yl)ethyl phosphate; 4-Amino-5-aminomethyl-2-methylpyrimidine; ADP-5-ethyl-4-methylthiazole-2-carboxylate

## Modules complete in this genome
Thiamine biosynthesis, prokaryotes, AIR (+ DXP/tyrosine) => TMP/TPP (M00127)
Thiamine salvage pathway, HMP/HET => TMP (M00899)

## Related pathways
Glycolysis / Gluconeogenesis; Purine metabolism; Glycine, serine and threonine metabolism; Cysteine and methionine metabolism; Phenylalanine, tyrosine and tryptophan biosynthesis; Vitamin B6 metabolism
